Pathway: Degradation of flavonoids - Lactobacillus paragasseri
KEGG pathway lpw00946
Organism: Lactobacillus paragasseri (Prokaryotes > Bacteria > Bacilli > Lactobacillus)
Derived from the reference map by orthology, which does not show that the pathway is active here.
Class: Metabolism > Biosynthesis of other secondary metabolites

## Reactions
  Daidzin => Daidzein. Daidzin + H2O <=> Daidzein + beta-D-Glucose (R13051, EC 3.2.1.21). Catalysed by beta-glucosidase: LpgJCM5343_03460.
  Genistin => Genistein. Genistin + H2O <=> Genistein + beta-D-Glucose (R13052, EC 3.2.1.21). Catalysed by beta-glucosidase: LpgJCM5343_03460.
  Isoquercitrin => Quercetin. Isoquercitrin + H2O <=> Quercetin + beta-D-Glucose (R13065, EC 3.2.1.21). Catalysed by beta-glucosidase: LpgJCM5343_03460.
  Naringenin 7-O-beta-D-glucoside => Naringenin. Naringenin 7-O-beta-D-glucoside + H2O <=> Naringenin + beta-D-Glucose (R13081, EC 3.2.1.21). Catalysed by beta-glucosidase: LpgJCM5343_03460.
